# Nicotinate and nicotinamide metabolism - Staphylococcus warneri
KEGG pathway swa00760
Organism: Staphylococcus warneri (Prokaryotes > Bacteria > Bacilli > Staphylococcus)
Projected from a reference pathway through KEGG orthologs, so not all of it need apply to this organism.
Class: Metabolism > Metabolism of cofactors and vitamins

Reactions
* Nicotinate D-ribonucleotide <=> Deamino-NAD+. ATP + Nicotinate D-ribonucleotide <=> Diphosphate + Deamino-NAD+ (R03005, EC 2.7.7.18). Catalysed by nicotinate-nucleotide adenylyltransferase: A284_05750.
* Deamino-NAD+ => NAD+. ATP + Deamino-NAD+ + Ammonia <=> AMP + Diphosphate + NAD+ (R00189, EC 6.3.1.5). Catalysed by NAD+ synthase: nadE (A284_04440).
* Nicotinate D-ribonucleotide <=> Nicotinate. Nicotinate D-ribonucleotide + Diphosphate + ADP + Orthophosphate <=> Nicotinate + 5-Phospho-alpha-D-ribose 1-diphosphate + ATP + H2O + H+ (R01724, EC 6.3.4.21). Catalysed by nicotinate phosphoribosyltransferase: A284_04435.
* Nicotinate D-ribonucleotide => Nicotinate D-ribonucleoside. Nicotinate D-ribonucleotide + H2O <=> Nicotinate D-ribonucleoside + Orthophosphate (R03346, EC 3.1.3.5). Catalysed by 5'-nucleotidase / UDP-sugar diphosphatase: A284_10540.
* Nicotinate D-ribonucleoside <=> Nicotinate. Nicotinate D-ribonucleoside + Orthophosphate <=> Nicotinate + alpha-D-Ribose 1-phosphate + H+ (R02295, EC 2.4.2.1). Catalysed by purine-nucleoside phosphorylase: deoD (A284_03770).
* Nicotinamide D-ribonucleotide <=> NAD+. ATP + Nicotinamide D-ribonucleotide <=> Diphosphate + NAD+ (R00137, EC 2.7.7.18). Catalysed by nicotinate-nucleotide adenylyltransferase: A284_05750.
* NAD+ => NADP+. ATP + NAD+ <=> ADP + NADP+ (R00104, EC 2.7.1.23). Catalysed by NAD+ kinase: ppnK (A284_08740).
* NAD+ => Nicotinamide. NAD+ + Histone N6-acetyl-L-lysine + H2O <=> Nicotinamide + Histone-L-lysine + O-Acetyl-ADP-ribose + H+ (R10633, EC 2.3.1.286). Catalysed by NAD-dependent protein deacetylase/lipoamidase: A284_03495.
* NAD+ => Nicotinamide. NAD+ + Protein N6-acetyl-L-lysine + H2O <=> Nicotinamide + Protein lysine + O-Acetyl-ADP-ribose + H+ (R10634, EC 2.3.1.286). Catalysed by NAD-dependent protein deacetylase/lipoamidase: A284_03495.
* Nicotinamide D-ribonucleotide => Nicotinamide-beta-riboside. Nicotinamide D-ribonucleotide + H2O <=> Nicotinamide-beta-riboside + Orthophosphate (R02323, EC 3.1.3.5). Catalysed by 5'-nucleotidase / UDP-sugar diphosphatase: A284_10540.
* Nicotinamide-beta-riboside <=> Nicotinamide. Nicotinamide-beta-riboside + Orthophosphate <=> Nicotinamide + alpha-D-Ribose 1-phosphate (R02294, EC 2.4.2.1). Catalysed by purine-nucleoside phosphorylase: deoD.
